Protein biosynthesis > ribosome biogenesis > large ribosomal subunit (LSU) > LSU proteome > component RPL31
Utricularia gibba, MapMan bin assignment (PLAZA 5.0)

Identifier: 17.1.2.1.32
Parent bin: Protein biosynthesis > ribosome biogenesis > large ribosomal subunit (LSU) > LSU proteome

Genes assigned to this bin (1):
- unitig_749.g13482
